# METTL16
Organism: Homo sapiens

Predicted complexes listed under this subunit:
1. H2AP, METTL16 [hu.MAP3]
2. GTPBP1, METTL16 [hu.MAP]
3. METTL16, SLC39A9 [hu.MAP2]
4. H2AP, PGS1, METTL16 [hu.MAP3]
5. METTL16, FKRP, SLC39A9 [hu.MAP2]
6. FOXD2, MAGEA8, METTL16 [hu.MAP3]
7. HCCS, METTL16, CLRN3, PHF23 [hu.MAP3]
8. YARS1, FAM50A, METTL16 [Havugimana2012]
9. FOXD2, MAGEA8, METTL16, C1orf159 [hu.MAP3]
10. SYNGR3, METTL16, A4GALT, SLC39A9 [hu.MAP3]